One subsystem of 2487071.3 (emmamglass/ProbioticsAndWomensHealth), a genome-scale metabolic model of Epilithonimonas vandammei: 10 reactions and 9 genes.
The model file names no subsystems; reactions are grouped by the subsystem or pathway that their identifiers have in BiGG, VMH, KEGG or MetaCyc, so a group may be only a fragment of its pathway.
The model names genes by KEGG entries, such as cnr:EB819_02455. These are probably homologs, not this organism's own genes.

1. 6-Methylthiopurine 5'-Monophosphate Ribonucleotide:Diphosphate Phospho-D-Ribosyltransferase, EC 2.4.2.8
   6-Methylmercaptopurine + PRPP <=> 6-Methylthioinosine-5'-monophosphate + PPi + H+  (cytosol)
   Genes: cnr:EB819_02455

2. 6-Thioinosine 5'-Monophosphate:Diphosphate Phospho-D-Ribosyltransferase, EC 2.4.2.8
   Mercaptopurine + PRPP <=> 6-Thioinosine 5'-monophosphate + PPi + H+  (cytosol)
   Genes: cnr:EB819_02455

3. 6-thioinosine 5'-monophosphate:NAD+ oxidoreductase, EC 1.1.1.205
   H2O + NAD + 6-Thioinosine 5'-monophosphate <=> 6-Thioxanthine 5'-monophosphate + NADH + H+  (cytosol)
   Genes: chry:CEY12_12460

4. 6-Thioxanthine 5'-Monophosphate:L-Glutamine Amido-Ligase (Amp-Forming), EC 6.3.5.2
   6-Thioxanthine 5'-monophosphate + H2O + ATP + L-Glutamine <=> 6-Thioguanosine monophosphate + PPi + AMP + L-Glutamate + 3 H+  (cytosol)
   Genes: chh:A0O34_01250

5. 6-Thioguanosine Monophosphate:Diphosphate Phospho-D-Ribosyltransferase, EC 2.4.2.8
   Thioguanine + PRPP <=> 6-Thioguanosine monophosphate + PPi + H+  (cytosol)
   Genes: cnr:EB819_02455

6. ATP:5-fluorodeoxyuridine 5'-phosphotransferase, EC 2.7.1.21
   Floxuridine + ATP <=> 5-Fluorodeoxyuridine monophosphate + ADP + H+  (cytosol)
   Genes: cil:EG358_01505

7. 5-Fluorouridine Monophosphate:Diphosphate Phospho-Alpha-D-Ribosyl-Transferase, EC 2.4.2.10
   5-FU + PRPP => 5-Fluorouridine monophosphate + PPi + H+  (cytosol)
   Genes: cnr:EB819_08240

8. ATP:5-fluorouridine 5'-phosphotransferase, EC 2.7.1.48
   5-Fluorouridine + ATP <=> ADP + H+ + 5-Fluorouridine monophosphate  (cytosol)
   Genes: cio:CEQ15_07635

9. 5'-deoxy-5-fluorocytidine aminohydrolase, EC 3.5.4.5
   5'-Deoxy-5-fluorocytidine + H2O + H+ <=> Doxifluridine + NH3  (cytosol)
   Genes: dau:Daud_2046 or fba:FIC_02079

10. 5-fluorouridine:phosphate alpha-D-ribosyltransferase, EC 2.4.2.3
   Ribose 1-phosphate + 5-FU => 5-Fluorouridine + Phosphate  (cytosol)
   Genes: emg:BBD33_10910

Genes: cnr:EB819_02455, cil:EG358_01505, cnr:EB819_08240, chh:A0O34_01250, cio:CEQ15_07635, dau:Daud_2046, fba:FIC_02079, emg:BBD33_10910, chry:CEY12_12460

Subsystem: Drug metabolism - other enzymes